Organism: Xenopus tropicalis

Inferred computationally, by protein orthology, from the curated human pathway; names of forms and residue numbers follow that pathway's proteins.

Steps, following the curated links (steps without a link are placed after those that make their inputs):

1. OPN1SW binds 11cRAL
Inputs: OPN1SW [photoreceptor disc membrane] + 11cRAL [cytosol]
Outputs: H2O [cytosol] + 11cRAL-OPN1SW [photoreceptor disc membrane]
Where:
  11cRAL = 11-cis-retinal
  11cRAL-OPN1SW: with N6-(11-cis)-retinylidene-L-lysine
PMID: 3485310, 2937147, 1742276, 19720651
Followed by: step 4

2. OPN1MW binds 11cRAL
Inputs: 11cRAL [cytosol] + OPN1LW [photoreceptor disc membrane]
Outputs: 11cRAL-OPN1LW [photoreceptor disc membrane] + H2O [cytosol]
Where:
  11cRAL-OPN1LW: with N6-(11-cis)-retinylidene-L-lysine
PMID: 3485310, 2937147, 1742276, 19720651
Followed by: step 4

3. OPN1LW binds 11cRAL
Inputs: 11cRAL [cytosol] + OPN1LW [photoreceptor disc membrane]
Outputs: 11cRAL-OPN1LW [photoreceptor disc membrane] + H2O [cytosol]
PMID: 3485310, 2937147, 1742276, 19720651
Followed by: step 4

4. Photons induce isomerisation of 11c-retinyl to at-retinyl
Inputs: 11c-retinyl-cone opsins [photoreceptor disc membrane] + Photon [extracellular region]
Outputs: at-retinyl-cone opsins [photoreceptor disc membrane]
Where:
  11c-retinyl-cone opsins = any of 11cRAL-OPN1LW, 11cRAL-OPN1SW
  at-retinyl-cone opsins = any of at-retinyl-OPN1LW, at-retinyl-OPN1SW
  at-retinyl-OPN1LW: with N6-3,4-didehydroretinylidene-L-lysine
  at-retinyl-OPN1SW: with N6-3,4-didehydroretinylidene-L-lysine
PMID: 12177057, 17289671, 1925597
Followed by: step 5

5. at-retinyl is hydrolysed from R* to release atRAL
Inputs: H2O [cytosol] + at-retinyl-cone opsins [photoreceptor disc membrane]
Outputs: atRAL [cytosol] + Cone apo-opsins [photoreceptor disc membrane]
Where:
  atRAL = all-trans-retinal
  Cone apo-opsins = any of OPN1LW, OPN1SW
PMID: 4772407
Followed by: step 6

6. atRAL is reduced to atROL
Inputs: atRAL + H+ + NADPH
Outputs: atROL + NADP+
Compartment: cytosol
Enzyme or catalyst: DHRS3 [photoreceptor outer segment membrane], all-trans-retinol dehydrogenase (NADP+) activity (EC 1.1.1.300)
Where:
  atROL = all-trans-retinol
PMID: 9705317
Followed by: step 7

7. RBP3 regulates atROL taken up by Muller cells
Inputs: atROL
Outputs: atROL
Compartment: cytosol
Enzyme or catalyst: RBP3 [extracellular region], retinoid binding
PMID: 2303470, 17222825, 3170584
Followed by: step 8

8. RLBP1 binds atROL to form RLBP1:atROL
Inputs: atROL + RLBP1
Outputs: RLBP1:atROL
Compartment: cytosol
Where:
  RLBP1:atROL = complex of atROL, RLBP1
PMID: 12367507, 19846785, 16128572, 9541407

9. AWAT2 transfers PALM to 11cROL forming 11cRPALM
Inputs: PALM-CoA + RLBP1:11cROL
Outputs: CoA-SH + RLBP1:11cRPALM
Compartment: cytosol
Enzyme or catalyst: dgat2l6(1-333) [endoplasmic reticulum membrane], retinol O-fatty-acyltransferase activity (EC 2.3.1.76)
Where:
  PALM-CoA = palmitoyl-CoA(4-)
  RLBP1:11cROL = complex of 11cROL, RLBP1
  11cROL = 11-cis-retinol
  CoA-SH = coenzyme A(4-)
  RLBP1:11cRPALM = complex of 11cRPALM, RLBP1
  11cRPALM = 11-cis-retinyl palmitate
PMID: 28096191, 16106050, 24799687

10. 11cROL translocates from Muller cells to cone photoreceptor cells
Inputs: 11cROL
Outputs: 11cROL
Compartment: cytosol
Enzyme or catalyst: RBP3 [extracellular region], retinoid binding
PMID: 17222825, 3170584, 2542268

Participating genes (6): dgat2l6, dhrs3, opn1lw, opn1sw, rbp3, rlbp1

Name of the pathway: The retinoid cycle in cones (daylight vision)
Reactome R-XTR-2187335; GO: retinoid metabolic process (GO:0001523)

Parent pathway: Visual phototransduction

PMID: 21111842, 22074928, 22074927, 15384919